Organism: Cucumis sativus
Source: MapMan bin assignment (MapMan store resource 536)

Genes assigned to this bin (1):
- csav3_6g008320

MapMan bin: Lipid metabolism > fatty acid metabolism > acetyl-CoA generation > plastidial pyruvate dehydrogenase complex > E1 pyruvate dehydrogenase subcomplex > subunit alpha
Identifier: 5.1.2.2.1.1
Parent bin: Lipid metabolism > fatty acid metabolism > acetyl-CoA generation > plastidial pyruvate dehydrogenase complex > E1 pyruvate dehydrogenase subcomplex
